NADH dehydrogenase in Turicimonas muris YL45

Genome GCF_016696765.1 (Betaproteobacteria); 2 of 15 orthologous groups present.

- NuoI, Formate hydrogenlyase subunit 6/NADH:ubiquinone oxidoreductase 23 kD subunit (chain I) (COG1143; EC 7.1.1.2): I5Q81_RS03545 (WP_066593696.1, 355 aa), I5Q81_RS03555 (WP_066593706.1, 214 aa), I5Q81_RS07385 (WP_066594955.1, 201 aa), I5Q81_RS07395 (WP_066594957.1, 356 aa)
  a ubiquinone + NADH + 5 H(+)(in) = a ubiquinol + NAD(+) + 4 H(+)(out)
- NuoF, NADH:ubiquinone oxidoreductase, NADH-binding 51 kD subunit (chain F) (COG1894; EC 7.1.1.2): I5Q81_RS00980 (WP_066592548.1, 661 aa)
  a ubiquinone + NADH + 5 H(+)(in) = a ubiquinol + NAD(+) + 4 H(+)(out)
Not found in this genome: NuoB (COG0377), NuoD (COG0649), NuoK (COG0713), NuoA (COG0838), NuoJ (COG0839), NuoC (COG0852), NuoH (COG1005), NuoN (COG1007), NuoM (COG1008), NuoL (COG1009), NuoG (COG1034), NuoE (COG1905), NDUFA12 (COG3761)
